Organism: Mus musculus (translated from human by orthology)

Regulation collected from pathway and interaction resources:
- Prkdc (DNA-dependent protein kinase catalytic subunit) acts on [this gene product] [BioGRID, DIP, HINT, HPRD, InnateDB, IntAct, LMPID, Lit-BM-17, NetworKIN, PhosphoPoint, PhosphoSite, SPIKE, Sparser, Wang, dbPTM, iPTMnet, phosphoELM; PMID 20023628, 28154079, 9312071, 10446239, 10750018, 15758953, 15941674, 17308091, 19303849, 20085707, 26496610, 28840859, 33077952, 33385326, 33854234, 34352203, 34936881, 35271311, 36604499, 37256947, 37256950, 37311458, 10207052, 24098118, 20711232, 10026262, 17570479, 12393188, 15520013, 16857680, 21679440, 22404984, 18285803]
- Atm (Serine-protein kinase ATM) acts on [this gene product] [ACSN, HPRD, PhosphoPoint; PMID 11850621, 11877377, 12607003, 15279786, 15459660, 15964794, 16163361, 16531125, 17303408, 17660363, 18006705, 18087292, 18583988, 18584027, 18590585, 18678890, 18809224, 19772495, 19793801, 20723763, 21376743, 22743550, 23847781, 24050180, 7575488, 9407949, 9488723, 15758953]
- Nbn (Nibrin) acts on [this gene product] [ACSN, HPRD; PMID 11850621, 11877377, 12607003, 15279786, 15459660, 15964794, 16163361, 16531125, 17303408, 17660363, 18006705, 18087292, 18583988, 18584027, 18590585, 18678890, 18809224, 19772495, 19793801, 20723763, 21376743, 22743550, 23847781, 24050180, 7575488, 9407949, 9488723, 15758953]
- Atr acts on [this gene product] [HPRD, PhosphoPoint; PMID 15758953]
- Tyk2 acts on [this gene product] [HPRD, PhosphoPoint; PMID 10673353]
- Signalling regulators without a cited paper, each activates [this gene product]: Clk3 [Wang]
- Foxp3 (Forkhead box protein P3) regulates transcription of [this gene product] [HTRIdb; PMID 20554955]
- Phosphorylation at Ser578 by Prkdc [KEA, PhosphoSite, dbPTM, phosphoELM; PMID 10026262, 15941674]
- Phosphorylation at Ser580 by Prkdc [KEA, PhosphoSite, dbPTM, phosphoELM; PMID 10026262, 15941674, 17570479]
- Phosphorylation at Thr716 by Prkdc [KEA, PhosphoSite, Sparser, phosphoELM; PMID 10026262, 15941674]
- Binding partners, no direction known: Ar [HPRD, NetPath; PMID 15640154]; Cdh1 [Lit-BM-17, SPIKE; PMID 16212417, 17145710]; Hoxb7 [IntAct, SPIKE; PMID 17308091]; Hsf1 [BioGRID, HPRD; PMID 9325337]; Lig4 [HINT, Wang; PMID 31548606, 33854234, 34352203, 37256947, 37256950, 37311458]; Map2k4 [SPIKE; PMID 16319174]; Mapk8 [SPIKE; PMID 16319174]; Parp1 [HINT, HPRD, SPIKE; PMID 10400681, 14734561, 16490787, 17283121, 20085707, 21575865, 35271311, 17145710]; Pcna [HINT, HPRD; PMID 12171929, 12393188]; Ppm1g [HINT, IntAct; PMID 28330616, 35271311]; Rbm14 [HPRD, SPIKE; PMID 11443112, 16713569]; Rbm4 [HPRD, SPIKE; PMID 11443112, 16713569]; Rbm4 [HPRD, SPIKE; PMID 11443112, 16713569]; Tcf7l2 [HINT, SPIKE; PMID 17283121, 30833792, 17145710]; Terf2ip [HINT, HPRD, SPIKE; PMID 15100233, 15383534, 17145710]; Tert [HPRD, Wang; PMID 12377759]; Wrn [BioGRID, HINT, HPRD, SPIKE; PMID 11328876, 10783163, 10880505, 12177300, 14734561, 26496610, 17145710]; [this gene product] [HINT, HPRD; PMID 10750018, 12519782, 30291363]; Xrcc6 [BioGRID, HINT, HPRD, HuRI, InnateDB, IntAct, Lit-BM-17, MPPI, SPIKE, Wang; PMID 10207052, 11493912, 17159921, 18809223, 21454661, 30585729, 9813006, 10219089, 10446239, 10750018, 10783163, 11196700, 12145306, 12519782, 16713581, 17283121, 17308091, 21070772, 22451927, 25574025, 26496610, 28840859, 30291363, 33077952, 33385326, 33511782, 33854234, 33961781, 34352203, 34936881, 36400800, 36604499, 37256947, 37256950, 37311458, 37870477, 7699019, 8702520, 24098118, 30021884, 32296183, 10757784, 10984620, 15023334, 15367688, 15520013, 15910003, 19118032, 19177010, 19906305, 21172662, 21679440, 9488451, 17145710]

Target: Xrcc5
Identifier: P27641
Protein name: DNA repair protein Ku80